Redox Metabolism in Bradyrhizobium valentinum LmjM3
Subsystem of EMBL GEMs Bradyrhizobium valentinum LmjM3, a genome-scale metabolic model of Bradyrhizobium valentinum LmjM3. It holds 3 reactions and 3 genes.
The model file names no subsystems; reactions are grouped by the subsystem or pathway that their identifiers have in BiGG, VMH, KEGG or MetaCyc, so a group may be only a fragment of its pathway.

- Formyl-CoA + H2O => CoA + Formate + H+ in the cytosol. Formyl coa hydrolase (EC 3.1.2.10), encoded by WP_057853741.1.
- Hydrogen peroxide + Methanol => Formaldehyde + 2 H2O in the cytosol. Peroxidase (multiple substrates) (EC 1.11.1.7), encoded by WP_057854811.1.
- Formaldehyde + H2O + NAD+ => Formate + 2 H+ + NADH in the cytosol. Aldehyde dehydrogenase  formaldehyde  NAD (EC 1.2.1.46), encoded by WP_057851994.1.

Genes: WP_057851994.1, WP_057853741.1, WP_057854811.1